Glycine, serine and threonine metabolism - Exiguobacterium marinum
KEGG pathway emm00260
Organism: Exiguobacterium marinum (Prokaryotes > Bacteria > Bacilli > Exiguobacterium)
Projected from a reference pathway through KEGG orthologs, so not all of it need apply to this organism.
Class: Metabolism > Amino acid metabolism

Serine is derived from 3-phospho-D-glycerate, an intermediate of glycolysis, and glycine is derived from serine. Threonine is an essential amino acid, which animals cannot synthesize. In bacteria and plants, threonine is derived from aspartate.

[Glycine cleavage system (module M00621, complete in this genome)]
1. Glycine + Lipoylprotein <=> [Protein]-S8-aminomethyldihydrolipoyllysine + CO2 (R03425, EC 1.4.4.2). Catalysed by glycine cleavage system P protein (glycine dehydrogenase) subunit 1: gcvPA (PTI97_08385); glycine cleavage system P protein (glycine dehydrogenase) subunit 2: gcvPB (PTI97_08380).
2. [Protein]-S8-aminomethyldihydrolipoyllysine + Tetrahydrofolate <=> Dihydrolipoylprotein + 5,10-Methylenetetrahydrofolate + Ammonia (R04125, EC 2.1.2.10). Catalysed by glycine cleavage system T protein (aminomethyltransferase): gcvT (PTI97_08390).
3. Dihydrolipoylprotein => Lipoylprotein. Dihydrolipoylprotein + NAD+ <=> Lipoylprotein + NADH + H+ (R03815, EC 1.8.1.4). Catalysed by dihydrolipoyl dehydrogenase: lpdA (PTI97_05015), lpdA (PTI97_08250).
4. From the substrate of step 2: Glycine + Tetrahydrofolate => Ammonia + 5,10-Methylenetetrahydrofolate. Glycine + Tetrahydrofolate + NAD+ <=> 5,10-Methylenetetrahydrofolate + Ammonia + CO2 + NADH + H+ (R01221, EC 1.4.1.27). Catalysed by glycine cleavage system P protein (glycine dehydrogenase) subunit 1: gcvPA; glycine cleavage system P protein (glycine dehydrogenase) subunit 2: gcvPB; dihydrolipoyl dehydrogenase: lpdA; glycine cleavage system T protein (aminomethyltransferase): gcvT; glycine cleavage system H protein: gcvH (PTI97_09730).

[Serine biosynthesis, glycerate-3P => serine (module M00020, partly present)]
1. 3-Phospho-D-glycerate <=> 3-Phosphonooxypyruvate. 3-Phospho-D-glycerate + NAD+ <=> 3-Phosphonooxypyruvate + NADH + H+ (R01513, EC 1.1.1.95). Catalysed by D-3-phosphoglycerate dehydrogenase / 2-oxoglutarate reductase: PTI97_08830.
2. 3-Phosphonooxypyruvate <=> O-Phospho-L-serine. O-Phospho-L-serine + 2-Oxoglutarate <=> 3-Phosphonooxypyruvate + L-Glutamate (R04173, EC 2.6.1.52). Catalysed by phosphoserine aminotransferase: serC (PTI97_08835).
3. O-Phospho-L-serine => L-Serine. Reaction R00582. No gene is listed for this step.

[Further reactions]
L-Aspartate => 4-Phospho-L-aspartate. ATP + L-Aspartate <=> ADP + 4-Phospho-L-aspartate (R00480, EC 2.7.2.4). Catalysed by aspartate kinase: PTI97_02295.
4-Phospho-L-aspartate => L-Aspartate 4-semialdehyde. L-Aspartate 4-semialdehyde + Orthophosphate + NADP+ <=> 4-Phospho-L-aspartate + NADPH + H+ (R02291, EC 1.2.1.11). Catalysed by aspartate-semialdehyde dehydrogenase: PTI97_02300.
Glycine <=> L-Serine. 5,10-Methylenetetrahydrofolate + Glycine + H2O <=> Tetrahydrofolate + L-Serine (R00945, EC 2.1.2.1). Catalysed by glycine hydroxymethyltransferase: PTI97_12100.
L-Serine => Pyruvate. L-Serine <=> Pyruvate + Ammonia (R00220, EC 4.3.1.17). Catalysed by L-serine dehydratase: sdaAB (PTI97_05475), sdaAA (PTI97_05480).
L-Cystathionine <=> L-Cysteine. L-Cystathionine + H2O <=> L-Cysteine + Ammonia + 2-Oxobutanoate (R01001, EC 4.4.1.1). Catalysed by cystathionine gamma-lyase / homocysteine desulfhydrase: PTI97_08760.
Glycine <=> L-2-Amino-3-oxobutanoic acid. Acetyl-CoA + Glycine <=> CoA + L-2-Amino-3-oxobutanoic acid (R00371, EC 2.3.1.29). Catalysed by glycine C-acetyltransferase: PTI97_07830.
L-Threonine => L-2-Amino-3-oxobutanoic acid. L-Threonine + NAD+ <=> L-2-Amino-3-oxobutanoic acid + NADH + H+ (R01465, EC 1.1.1.103). Catalysed by threonine 3-dehydrogenase: tdh (PTI97_07835).
L-Serine => Phosphatidylserine. CDP-diacylglycerol + L-Serine <=> CMP + Phosphatidylserine (R01800, EC 2.7.8.8). Catalysed by CDP-diacylglycerol---serine O-phosphatidyltransferase: pssA (PTI97_03600).
L-Serine => L-Tryptophan. L-Serine + Indoleglycerol phosphate <=> L-Tryptophan + D-Glyceraldehyde 3-phosphate + H2O (R02722, EC 4.2.1.20). Catalysed by tryptophan synthase alpha chain: trpA (PTI97_12650); tryptophan synthase beta chain: trpB (PTI97_12655).
D-Glycerate => 2-Phospho-D-glycerate. D-Glycerate + ATP <=> 2-Phospho-D-glycerate + ADP (R08572, EC 2.7.1.165). Catalysed by glycerate 2-kinase: PTI97_11530, PTI97_11955.
2-Phospho-D-glycerate <=> 3-Phospho-D-glycerate (R01518, EC 5.4.2.11, 5.4.2.12). Catalysed by 2,3-bisphosphoglycerate-dependent phosphoglycerate mutase: PTI97_00165; 2,3-bisphosphoglycerate-independent phosphoglycerate mutase: gpmI (PTI97_09915).

[Compounds on the reference map, across all species]
CO2; Ammonia; Pyruvate; Glycine; Glyoxylate; L-Aspartate; L-Serine; L-Tryptophan; L-Cysteine; Tetrahydrofolate; 2-Oxobutanoate; Choline; 5,10-Methylenetetrahydrofolate; Hydroxypyruvate; L-Threonine; 3-Phospho-D-glycerate; Sarcosine; D-Glycerate; L-Homoserine; Creatine; 5-Aminolevulinate; L-Aspartate 4-semialdehyde; Methylglyoxal; Betaine aldehyde; Guanidinoacetate; 2-Phospho-D-glycerate; Betaine; D-Serine; 1,3-Diaminopropane; O-Phospho-L-serine; N,N-Dimethylglycine; O-Phospho-L-homoserine; [Protein]-S8-aminomethyldihydrolipoyllysine; Aminoacetone; Lipoylprotein; L-Cystathionine; Phosphatidylserine; Dihydrolipoylprotein; 4-Phospho-L-aspartate; (R)-1-Aminopropan-2-ol; 3-Phosphonooxypyruvate; L-2,4-Diaminobutanoate; L-2-Amino-3-oxobutanoic acid; L-Allothreonine; Ectoine; N(gamma)-Acetyldiaminobutyrate; 5-Hydroxyectoine; N(alpha)-Acetyl-L-2,4-diaminobutyrate

[Modules complete in this genome]
Glycine cleavage system (M00621)

[Related pathways]
Glycolysis / Gluconeogenesis; Citrate cycle (TCA cycle); Purine metabolism; Alanine, aspartate and glutamate metabolism; Cysteine and methionine metabolism; Valine, leucine and isoleucine biosynthesis; Lysine biosynthesis; Arginine and proline metabolism; Cyanoamino acid metabolism; D-Amino acid metabolism; Glycerophospholipid metabolism; Pyruvate metabolism; Glyoxylate and dicarboxylate metabolism; Propanoate metabolism; Methane metabolism; Porphyrin metabolism; Sulfur metabolism
